MapMan bin: Protein biosynthesis > translation elongation > eEF2 mRNA-translocation factor activity
Species: Ceratophyllum demersum
Database: MapMan bin assignment (PLAZA 5.0)
Identifier: 17.5.2
Parent bin: Protein biosynthesis > translation elongation
Child terms with annotated genes: Protein biosynthesis > translation elongation > eEF2 mRNA-translocation factor activity > mRNA-translocation factor (eEF2) (2); Protein biosynthesis > translation elongation > eEF2 mRNA-translocation factor activity > regulatory eEF2 diphthamide-modification (6)

Protein biosynthesis > translation elongation > eEF2 mRNA-translocation factor activity > mRNA-translocation factor (eEF2) (2):
CDE01G0562, CDE12G0479

Protein biosynthesis > translation elongation > eEF2 mRNA-translocation factor activity > regulatory eEF2 diphthamide-modification (6):
- CDE06G2451
- CDE05G2804
- CDE08G0459
- CDE05G1835
- CDE02G3271
- CDE07G0212
